# Chromatin organisation > post-translational histone modification > histone lysine methylation > class-I histone methyltransferase activities > PRC2 histone methylation complex > associated protein factors > histone H3 demethylase (ICU11/CP)

Organism: Populus trichocarpa
Source: MapMan bin assignment (PLAZA 5.0)

Genes assigned to this bin (3):
- LOC7486749 (2-oxoglutarate and iron-dependent oxygenase domain-containing protein CP2)
- LOC7488379 (2-oxoglutarate and iron-dependent oxygenase domain-containing protein CP2)
- LOC7453893 (2-oxoglutarate and iron-dependent oxygenase domain-containing protein CP2)

Identifier: 12.3.3.2.1.2.7
Parent bin: Chromatin organisation > post-translational histone modification > histone lysine methylation > class-I histone methyltransferase activities > PRC2 histone methylation complex > associated protein factors
